# O-Antigen nucleotide sugar biosynthesis - Pseudoalteromonas sp. MT33b
KEGG pathway psmb00541
Organism: Pseudoalteromonas sp. MT33b (Prokaryotes > Bacteria > other Gammaproteobacteria > Pseudoalteromonas)
Genes are placed on KEGG's reference pathway by orthology. The organism may not use every step.
Only part of this genome's gene assignments is listed here.
Class: Metabolism > Glycan biosynthesis and metabolism

CMP-KDO biosynthesis, ribulose-5P => CMP-KDO (module M00063, complete in this genome):
Step 1: D-Ribulose 5-phosphate <=> D-Arabinose 5-phosphate. Reaction R01530.
Step 2: D-Arabinose 5-phosphate => 3-Deoxy-D-manno-octulosonate 8-phosphate. 3-Deoxy-D-manno-octulosonate 8-phosphate + Orthophosphate <=> Phosphoenolpyruvate + D-Arabinose 5-phosphate + H2O (R03254, EC 2.5.1.55). Catalysed by 2-dehydro-3-deoxyphosphooctonate aldolase (KDO 8-P synthase): kdsA (H3302_10020).
Step 3: 3-Deoxy-D-manno-octulosonate 8-phosphate => 3-Deoxy-D-manno-octulosonate. 3-Deoxy-D-manno-octulosonate 8-phosphate + H2O <=> 3-Deoxy-D-manno-octulosonate + Orthophosphate (R03350, EC 3.1.3.45). Catalysed by 3-deoxy-D-manno-octulosonate 8-phosphate phosphatase (KDO 8-P phosphatase): kdsC (H3302_02115).
Step 4: 3-Deoxy-D-manno-octulosonate => CMP-3-deoxy-D-manno-octulosonate. CTP + 3-Deoxy-D-manno-octulosonate <=> Diphosphate + CMP-3-deoxy-D-manno-octulosonate (R03351, EC 2.7.7.38). Catalysed by 3-deoxy-manno-octulosonate cytidylyltransferase (CMP-KDO synthetase): kdsB (H3302_07285).

ADP-LDmanHep biosynthesis, sedoheptulose-7P => ADP-LDmanHep (module M00064, partly present):
Step 1: Sedoheptulose 7-phosphate => D-glycero-beta-D-manno-Heptose 7-phosphate. Reaction R05645.
Step 2: D-glycero-beta-D-manno-Heptose 7-phosphate => D-glycero-beta-D-manno-Heptose 1,7-bisphosphate. ATP + D-glycero-beta-D-manno-Heptose 7-phosphate <=> ADP + D-glycero-beta-D-manno-Heptose 1,7-bisphosphate (R05646, EC 2.7.1.167). Catalysed by D-beta-D-heptose 7-phosphate kinase / D-beta-D-heptose 1-phosphate adenosyltransferase: hldE (H3302_02820).
Step 3: D-glycero-beta-D-manno-Heptose 1,7-bisphosphate => D-glycero-beta-D-manno-Heptose 1-phosphate. D-glycero-beta-D-manno-Heptose 1,7-bisphosphate + H2O <=> D-glycero-beta-D-manno-Heptose 1-phosphate + Orthophosphate (R05647, EC 3.1.3.82). Catalysed by D-glycero-D-manno-heptose 1,7-bisphosphate phosphatase: gmhB (H3302_02835).
Step 4: D-glycero-beta-D-manno-Heptose 1-phosphate => ADP-D-glycero-beta-D-manno-heptose. ATP + D-glycero-beta-D-manno-Heptose 1-phosphate <=> Diphosphate + ADP-D-glycero-beta-D-manno-heptose (R05644, EC 2.7.7.70). Catalysed by D-beta-D-heptose 7-phosphate kinase / D-beta-D-heptose 1-phosphate adenosyltransferase: hldE.
Step 5: ADP-D-glycero-beta-D-manno-heptose => ADP-L-glycero-beta-D-manno-heptose. Reaction R05176.

UDP-GalNAcA biosynthesis, UDP-GlcNAc => UDP-GalNAcA (module M01036, partly present):
Step 1: UDP-N-acetyl-alpha-D-glucosamine => UDP-N-acetyl-2-amino-2-deoxy-D-glucuronate. UDP-N-acetyl-alpha-D-glucosamine + 2 NAD+ + H2O <=> UDP-N-acetyl-2-amino-2-deoxy-D-glucuronate + 2 NADH + 2 H+ (R00421, EC 1.1.1.136). Catalysed by UDP-N-acetyl-D-glucosamine/UDP-N-acetyl-D-galactosamine dehydrogenase: tviB (H3302_14330).
Step 2: UDP-N-acetyl-2-amino-2-deoxy-D-glucuronate <=> UDP-N-acetyl-D-galactosaminuronic acid. Reaction R08706.
Step 3: From the substrate of step 1: UDP-N-acetyl-alpha-D-glucosamine => UDP-N-acetyl-D-galactosamine. Reaction R00418.
Step 4: UDP-N-acetyl-D-galactosamine => UDP-N-acetyl-D-galactosaminuronic acid. UDP-N-acetyl-D-galactosamine + 2 NAD+ + H2O <=> UDP-N-acetyl-D-galactosaminuronic acid + 2 NADH + 2 H+ (R06894, EC 1.1.1.-). Catalysed by UDP-N-acetyl-D-glucosamine/UDP-N-acetyl-D-galactosamine dehydrogenase: tviB.

Further reactions:
- UDP-N-acetyl-alpha-D-glucosamine => UDP-2-acetamido-2,6-dideoxy-beta-L-arabino-hexos-4-ulose. UDP-N-acetyl-alpha-D-glucosamine <=> UDP-2-acetamido-2,6-dideoxy-beta-L-arabino-hexos-4-ulose + H2O (R09697, EC 4.2.1.115). Catalysed by UDP-N-acetylglucosamine 4,6-dehydratase: pseB (H3302_14390).
- UDP-N-acetyl-alpha-D-glucosamine => UDP-2-acetamido-4-dehydro-2,6-dideoxyglucose. UDP-N-acetyl-alpha-D-glucosamine <=> UDP-2-acetamido-4-dehydro-2,6-dideoxyglucose + H2O (R10266, EC 4.2.1.135). Catalysed by UDP-N-acetylglucosamine 4,6-dehydratase: H3302_14255.
- UDP-glucose => UDP-glucuronate. UDP-glucose + H2O + 2 NAD+ <=> UDP-glucuronate + 2 NADH + 2 H+ (R00286, EC 1.1.1.22). Catalysed by UDPglucose 6-dehydrogenase: H3302_14355.
- UDP-2-acetamido-2-deoxy-alpha-D-ribo-hex-3-uluronate => UDP-2-acetamido-3-amino-2,3-dideoxy-alpha-D-glucuronate. UDP-2-acetamido-2-deoxy-alpha-D-ribo-hex-3-uluronate + L-Glutamate <=> UDP-2-acetamido-3-amino-2,3-dideoxy-alpha-D-glucuronate + 2-Oxoglutarate (R10141, EC 2.6.1.98). Catalysed by UDP-2-acetamido-2-deoxy-ribo-hexuluronate aminotransferase: H3302_14315.
- D-glycero-alpha-D-manno-Heptose 1,7-bisphosphate => D-glycero-alpha-D-manno-Heptose 1-phosphate. D-glycero-alpha-D-manno-Heptose 1,7-bisphosphate + H2O <=> D-glycero-alpha-D-manno-Heptose 1-phosphate + Orthophosphate (R09771, EC 3.1.3.83). Catalysed by D-glycero-D-manno-heptose 1,7-bisphosphate phosphatase: gmhB.
- D-Mannose 1-phosphate <=> GDP-mannose. GTP + D-Mannose 1-phosphate <=> Diphosphate + GDP-mannose (R00885, EC 2.7.7.13). Catalysed by mannose-1-phosphate guanylyltransferase: H3302_15360.
- D-Glucose 1-phosphate <=> UDP-glucose. UTP + D-Glucose 1-phosphate <=> Diphosphate + UDP-glucose (R00289, EC 2.7.7.9). Catalysed by UTP--glucose-1-phosphate uridylyltransferase: galU (H3302_04170), galU (H3302_14250).
- N-Acetyl-alpha-D-glucosamine 1-phosphate => UDP-N-acetyl-alpha-D-glucosamine. UTP + N-Acetyl-alpha-D-glucosamine 1-phosphate <=> Diphosphate + UDP-N-acetyl-alpha-D-glucosamine (R00416, EC 2.7.7.23). Catalysed by bifunctional UDP-N-acetylglucosamine pyrophosphorylase / glucosamine-1-phosphate N-acetyltransferase: glmU (H3302_15940).

Modules complete in this genome:
- CMP-KDO biosynthesis, ribulose-5P => CMP-KDO (M00063)
